# Cationic antimicrobial peptide (CAMP) resistance - Ottowia oryzae
KEGG pathway otk01503
Organism: Ottowia oryzae (Prokaryotes > Bacteria > Betaproteobacteria > Ottowia)
Projected from a reference pathway through KEGG orthologs, so not all of it need apply to this organism.
Class: Human Diseases > Drug resistance: antimicrobial

Cationic antimicrobial peptides (CAMPs) play an important role in host defense against microbial infection and are key components of the innate immune response. These are found among all classes of life ranging from prokaryotes to humans. In addition to the natural peptides, thousands of synthetic variants have been produced. CAMPs weaken the integrity of the bacterial inner and outer membranes and subsequently kill bacterial cells. On the other hand, bacteria have developed a number of mechanisms against CAMPs. These resistance mechanisms include decreased affinity to CAMPs by substitution of anionic cell surface constituents with cationic molecules; biosynthesis and crosslinking of cell envelope components; external trapping mechanisms that bind or neutralize the CAMPs by direct secretion of proteins, or the release of CAMPs binding molecules from the host cell surface; membrane efflux pumps; and production of peptidases.

## Interactions and regulation (reference wiring, genes placed by orthology)
* C6570_02205 [acrA] group (C6570_02205 [acrA], C6570_03835 [acrA], C6570_09800 [acrA], C6570_15970 [acrA]) binds C6570_02210 [acrB] group (C6570_02210 [acrB], C6570_03830 [acrB], C6570_09795 [acrB], C6570_15975 [acrB]).
* The complex of C6570_02205 [acrA] group + C6570_02210 [acrB] group binds C6570_11705 [tolC]/C6570_15990 [tolC].
* C6570_14015 [lpxA] activates KDO2-lipid A.

## Genes
* C6570_11115: phosphoethanolamine transferase [K03760; EC 2.7.8.43]
* C6570_07435: N-acetylmuramoyl-L-alanine amidase [K01448; EC 3.5.1.28]
* C6570_09460: peptidase [K04771; EC 3.4.21.107]
* C6570_13315: serine peptidase [K04771; EC 3.4.21.107]
* C6570_05310: disulfide bond formation protein DsbA [K03673; EC 1.8.4.15]
* C6570_14690: peptidylprolyl isomerase [K03767; EC 5.2.1.8]
* C6570_02205: efflux transporter periplasmic adaptor subunit [K03585]
* C6570_03835: efflux transporter periplasmic adaptor subunit [K03585]
* C6570_09800: efflux transporter periplasmic adaptor subunit [K03585]
* C6570_15970: efflux transporter periplasmic adaptor subunit [K03585]
* C6570_02210: multidrug efflux RND transporter permease subunit [K18138]
* C6570_03830: RND transporter [K18138]
* C6570_09795: hydrophobe/amphiphile efflux-1 family RND transporter [K18138]
* C6570_15975: nodulation protein NolG [K18138]
* C6570_11705: hypothetical protein [K12340]
* C6570_15990: channel protein TolC [K12340]
* C6570_14015: acyl-[acyl-carrier-protein]--UDP-N-acetylglucosamine O-acyltransferase [K00677; EC 2.3.1.129]

## Related pathways
* Amino sugar and nucleotide sugar metabolism; Lipopolysaccharide biosynthesis; Two-component system
